TRNA-queuosine biosynthesis in Hahella chejuensis KCTC 2396

Class: tRNA modification. Proteins placed by automatic annotation (unreviewed entries).

Member: tRNA-guanosine(34) preQ1 transglycosylase (EC 2.4.2.29). Genes: tgt (HCH_04469, Q2SDV1)
  7-aminomethyl-7-carbaguanine + guanosine(34) in tRNA = 7-aminomethyl-7-carbaguanosine(34) in tRNA + guanine [RHEA:24104]
Member: epoxyqueuosine reductase (EC 1.17.99.6). Genes: queG (HCH_05391, Q2SBB5)
  epoxyqueuosine(34) in tRNA + AH2 = queuosine(34) in tRNA + A + H2O [RHEA:32159]
